A KEGG organism pathway
Organism: Pseudomonas tolaasii (Prokaryotes > Bacteria > other Gammaproteobacteria > Pseudomonas)
Genes are placed on KEGG's reference pathway by orthology. The organism may not use every step.
Only part of this genome's gene assignments is listed here.

## Reaction sequence 1 (genes listed for only part of it)
(1) D-Galactose <=> alpha-D-Galactose (R10619, EC 5.1.3.3). Catalysed by aldose 1-epimerase: I7845_18650.
(2) alpha-D-Galactose => alpha-D-Galactose 1-phosphate. Reaction R01092.
(3) alpha-D-Galactose 1-phosphate + UDP-glucose <=> UDP-alpha-D-galactose + D-Glucose 1-phosphate. Reaction R00955.
(4) UDP-alpha-D-galactose <=> UDP-glucose. UDP-glucose <=> UDP-alpha-D-galactose (R00291, EC 5.1.3.2). Catalysed by UDP-glucose 4-epimerase: I7845_02510.

## Further reactions
- Galactitol => D-Tagatose. Galactitol + NAD+ <=> D-Tagatose + NADH + H+ (R02928, EC 1.1.1.16). Catalysed by galactitol 2-dehydrogenase / sorbitol dehydrogenase: I7845_16645.
- alpha-D-Glucose <=> alpha-D-Glucose 6-phosphate. ATP + alpha-D-Glucose <=> ADP + alpha-D-Glucose 6-phosphate (R01786, EC 2.7.1.2). Catalysed by glucokinase: I7845_23330.
- D-Glucose 1-phosphate <=> UDP-glucose. UTP + D-Glucose 1-phosphate <=> Diphosphate + UDP-glucose (R00289, EC 2.7.7.9). Catalysed by UTP--glucose-1-phosphate uridylyltransferase: galU (I7845_14400).
- D-Glucose 1-phosphate <=> alpha-D-Glucose 6-phosphate (R00959, EC 5.4.2.2). Catalysed by phosphoglucomutase: I7845_15375; phosphomannomutase / phosphoglucomutase: I7845_28220.

The pathway described above: Galactose metabolism - Pseudomonas tolaasii
KEGG pathway ptol00052
Class: Metabolism > Carbohydrate metabolism

## Modules complete in this genome
- Galactonate degradation, De Ley-Doudoroff pathway, galactonate => glycerate-3P (M00552)
